# Fatty acid degradation - Levilactobacillus brevis ATCC 367
KEGG pathway lbr00071
Organism: Levilactobacillus brevis ATCC 367 (Prokaryotes > Bacteria > Bacilli > Levilactobacillus)
Genes are placed on KEGG's reference pathway by orthology. The organism may not use every step.
Class: Metabolism > Lipid metabolism

Reactions:
3-Oxohexanoyl-CoA <=> Butanoyl-CoA + Acetyl-CoA. Acetyl-CoA + Butanoyl-CoA <=> CoA + 3-Oxohexanoyl-CoA (R01177, EC 2.3.1.9). Catalysed by acetyl-CoA C-acetyltransferase: LVIS_2218.
Acetoacetyl-CoA <=> Acetyl-CoA. 2 Acetyl-CoA <=> CoA + Acetoacetyl-CoA (R00238, EC 2.3.1.9). Catalysed by acetyl-CoA C-acetyltransferase: LVIS_2218.
Primary alcohol <=> Aldehyde. Primary alcohol + NAD+ <=> Aldehyde + NADH + H+ (R00623, EC 1.1.1.1). Catalysed by acetaldehyde dehydrogenase / alcohol dehydrogenase: LVIS_0119; alcohol dehydrogenase, propanol-preferring: LVIS_0254, LVIS_1019.
